Tetrahydrofolate biosynthesis in Ectopseudomonas toyotomiensis

Class: Cofactor biosynthesis. Proteins placed by automatic annotation (unreviewed entries).

Sub-pathway: 2-amino-4-hydroxy-6-hydroxymethyl-7,8-dihydropteridine diphosphate from 7,8-dihydroneopterin triphosphate
Step 3 of 4: dihydroneopterin aldolase (EC 4.1.2.25); 7,8-dihydroneopterin epimerase (EC 5.1.99.8). Genes: SAMN05216177_10950 (A0A1I5WNN9)
  7,8-dihydroneopterin = 6-hydroxymethyl-7,8-dihydropterin + glycolaldehyde [RHEA:10540]
  7,8-dihydroneopterin = 7,8-dihydromonapterin [RHEA:45328]

Sub-pathway: 7,8-dihydrofolate from 2-amino-4-hydroxy-6-hydroxymethyl-7,8-dihydropteridine diphosphate and 4-aminobenzoate
Step 1 of 2: dihydropteroate synthase (EC 2.5.1.15). Genes: SAMN05216177_10762 (A0A1I5V4R9)
  (7,8-dihydropterin-6-yl)methyl diphosphate + 4-aminobenzoate = 7,8-dihydropteroate + diphosphate [RHEA:19949]
Step 2 of 2: tetrahydrofolate synthase (EC 6.3.2.17); dihydrofolate synthase (EC 6.3.2.12). Genes: SAMN05216177_103455 (A0A1I5RFF6)
  (6S)-5,6,7,8-tetrahydrofolyl-(gamma-L-Glu)(n) + L-glutamate + ATP = (6S)-5,6,7,8-tetrahydrofolyl-(gamma-L-Glu)(n+1) + ADP + phosphate + H(+) [RHEA:10580]
  7,8-dihydropteroate + L-glutamate + ATP = 7,8-dihydrofolate + ADP + phosphate + H(+) [RHEA:23584]
  (6R)-5,10-methylenetetrahydrofolyl-(gamma-L-Glu)(n) + L-glutamate + ATP = (6R)-5,10-methylenetetrahydrofolyl-(gamma-L-Glu)(n+1) + ADP + phosphate + H(+) [RHEA:51912]
  10-formyltetrahydrofolyl-(gamma-L-Glu)(n) + L-glutamate + ATP = 10-formyltetrahydrofolyl-(gamma-L-Glu)(n+1) + ADP + phosphate + H(+) [RHEA:51904]

Sub-pathway: 5,6,7,8-tetrahydrofolate from 7,8-dihydrofolate
Step 1 of 1: dihydrofolate reductase (EC 1.5.1.3). Genes: SAMN05216177_109225 (A0A1I5WXH9)
  (6S)-5,6,7,8-tetrahydrofolate + NADP(+) = 7,8-dihydrofolate + NADPH + H(+) [RHEA:15009]

Not placed at a step:
Other members. Genes: SAMN05216177_10735 (A0A1I5V4B1), SAMN05216177_10949 (A0A1I5WNL8)
